Organism: Chara braunii
Source: MapMan bin assignment (PLAZA 5.0)

Genes assigned to this bin (1):
- CBR_g4506

MapMan bin: RNA biosynthesis > transcriptional regulation > transcription factor (BZR)
Identifier: 15.5.37
Parent bin: RNA biosynthesis > transcriptional regulation
